FAD biosynthesis in Streptococcus ovuberis

Class: Cofactor biosynthesis. Proteins placed by automatic annotation (unreviewed entries).

Sub-pathway: FAD from FMN
Step 1 of 1: FAD synthase (EC 2.7.7.2); riboflavin kinase (EC 2.7.1.26). Genes: HF992_05360 (A0A7X6MYT9)
  FMN + ATP + H(+) = FAD + diphosphate [RHEA:17237]
  riboflavin + ATP = FMN + ADP + H(+) [RHEA:14357]
